L-proline degradation into L-glutamate in Alloalcanivorax dieselolei B5

Class: Amino-acid degradation. Proteins placed by automatic annotation (unreviewed entries).

Sub-pathway: L-glutamate from L-proline
Step 2 of 2: L-glutamate gamma-semialdehyde dehydrogenase (EC 1.2.1.88); proline dehydrogenase (EC 1.5.5.2). Genes: putA (B5T_03951, K0CHY5)
  L-glutamate 5-semialdehyde + NAD(+) + H2O = L-glutamate + NADH + 2 H(+) [RHEA:30235]
  L-proline + a quinone = (S)-1-pyrroline-5-carboxylate + a quinol + H(+) [RHEA:23784]
